Organism: Leifsonia soli. Proteins placed by automatic annotation (unreviewed entries).

Member: tRNA (guanine(46)-N(7))-methyltransferase (EC 2.1.1.33). Genes: trmB (BJ963_000481, A0A852SW92)
  guanosine(46) in tRNA + S-adenosyl-L-methionine = N(7)-methylguanosine(46) in tRNA + S-adenosyl-L-homocysteine [RHEA:42708]

Pathway: N(7)-methylguanine-tRNA biosynthesis (trna modification) in Leifsonia soli.
